One subsystem of EMBL GEMs Comamonas composti DSM 21721, a genome-scale metabolic model of Comamonas composti DSM 21721: 26 reactions and 25 genes.
The model file names no subsystems; reactions are grouped by the subsystem or pathway that their identifiers have in BiGG, VMH, KEGG or MetaCyc, so a group may be only a fragment of its pathway.

1. Phosphoribosylaminoimidazole carboxylase (mutase rxn), EC 5.4.99.18
   5-amino-1-(5-phospho-D-ribosyl)imidazole-4-carboxylate ⇌ 5-phosphoribosyl-5-carboxyaminoimidazole  (cytosol)
   Genes: WP_027016923.1

2. Aspartate carbamoyltransferase, EC 2.1.3.2
   L-Aspartate + Carbamoyl phosphate → N-Carbamoyl-L-aspartate + H+ + Phosphate  (cytosol)
   Genes: WP_027016496.1

3. Dihydroorotase, EC 3.5.2.3
   (S)-Dihydroorotate + H2O ⇌ N-Carbamoyl-L-aspartate + H+  (cytosol)
   Genes: WP_027015076.1 or WP_027016497.1

4. CTP synthase (glutamine), EC 6.3.4.2
   ATP + L-Glutamine + H2O + UTP → ADP + CTP + L-Glutamate + 2 H+ + Phosphate  (cytosol)
   Genes: WP_027016747.1

5. Dihydoorotic acid dehydrogenase (quinone8)
   (S)-Dihydroorotate + Ubiquinone-8 → Orotate + Ubiquinol-8  (cytosol)
   Genes: WP_027016334.1

6. Orotate phosphoribosyltransferase, EC 2.4.2.10
   Orotidine 5'-phosphate + Diphosphate ⇌ Orotate + 5-Phospho-alpha-D-ribose 1-diphosphate  (cytosol)
   Genes: WP_027014513.1

7. Glutamine phosphoribosyldiphosphate amidotransferase, EC 2.4.2.14
   L-Glutamine + H2O + 5-Phospho-alpha-D-ribose 1-diphosphate → L-Glutamate + Diphosphate + 5-Phospho-beta-D-ribosylamine  (cytosol)
   Genes: WP_027017193.1

8. Phosphoribosylglycinamide synthase, EC 6.3.4.13
   ATP + Glycine + 5-Phospho-beta-D-ribosylamine ⇌ ADP + N1-(5-Phospho-D-ribosyl)glycinamide + H+ + Phosphate  (cytosol)
   Genes: WP_027016003.1

9. Phosphoribosylglycinamide formyltransferase, EC 2.1.2.2
   10-Formyltetrahydrofolate + N1-(5-Phospho-D-ribosyl)glycinamide ⇌ N2-Formyl-N1-(5-phospho-D-ribosyl)glycinamide + H+ + 5,6,7,8-Tetrahydrofolate  (cytosol)
   Genes: WP_027014638.1

10. Phosphoribosylformylglycinamidine synthase, EC 6.3.5.3
   ATP + N2-Formyl-N1-(5-phospho-D-ribosyl)glycinamide + L-Glutamine + H2O → ADP + 2-(Formamido)-N1-(5-phospho-D-ribosyl)acetamidine + L-Glutamate + H+ + Phosphate  (cytosol)
   Genes: WP_027013817.1

11. Phosphoribosylaminoimidazole synthase, EC 6.3.3.1
   ATP + 2-(Formamido)-N1-(5-phospho-D-ribosyl)acetamidine → ADP + 5-amino-1-(5-phospho-D-ribosyl)imidazole + 2 H+ + Phosphate  (cytosol)
   Genes: WP_027016710.1

12. Phosphoribosylaminoimidazole carboxylase, EC 6.3.4.18
   5-amino-1-(5-phospho-D-ribosyl)imidazole + ATP + Bicarbonate → 5-phosphoribosyl-5-carboxyaminoimidazole + ADP + H+ + Phosphate  (cytosol)
   Genes: WP_027016924.1

13. Phosphoribosylaminoimidazolecarboxamide formyltransferase, EC 2.1.2.3
   10-Formyltetrahydrofolate + 5-Amino-1-(5-Phospho-D-ribosyl)imidazole-4-carboxamide ⇌ 5-Formamido-1-(5-phospho-D-ribosyl)imidazole-4-carboxamide + 5,6,7,8-Tetrahydrofolate  (cytosol)
   Genes: WP_027017285.1

14. IMP cyclohydrolase, EC 3.5.4.10
   H2O + IMP ⇌ 5-Formamido-1-(5-phospho-D-ribosyl)imidazole-4-carboxamide  (cytosol)
   Genes: WP_027017285.1

15. GAR transformylase-T, EC 2.1.2.-
   ATP + Formate + N1-(5-Phospho-D-ribosyl)glycinamide → ADP + N2-Formyl-N1-(5-phospho-D-ribosyl)glycinamide + H+ + Phosphate  (cytosol)
   Genes: WP_027014700.1

16. Dihydroorotic acid (menaquinone-8)
   (S)-Dihydroorotate + Menaquinone 8 → Menaquinol 8 + Orotate  (cytosol)
   Genes: WP_027016334.1

17. Dihydoorotic acid dehydrogenase  irreversible, EC 1.3.99.11
   (S)-Dihydroorotate + O2 → Hydrogen peroxide + Orotate  (cytosol)
   Genes: WP_027016334.1

18. Orotidine-5'-phosphate decarboxylase, EC 4.1.1.23
   H+ + Orotidine 5'-phosphate → CO2 + UMP  (cytosol)
   Genes: WP_027017034.1

19. Phosphoribosylaminoimidazolesuccinocarboxamide synthase, EC 6.3.2.6
   5-amino-1-(5-phospho-D-ribosyl)imidazole-4-carboxylate + L-Aspartate + ATP → (S)-2-[5-Amino-1-(5-phospho-D-ribosyl)imidazole-4-carboxamido]succinate + ADP + H+ + Phosphate  (cytosol)
   Genes: WP_027016918.1

20. Adenylosuccinate lyase, EC 4.3.2.2
   (S)-2-[5-Amino-1-(5-phospho-D-ribosyl)imidazole-4-carboxamido]succinate ⇌ 5-Amino-1-(5-Phospho-D-ribosyl)imidazole-4-carboxamide + Fumarate  (cytosol)
   Genes: WP_027017023.1

21. Adenylsuccinate lyase, EC 4.3.2.2
   N6-(1,2-Dicarboxyethyl)-AMP ⇌ AMP + Fumarate  (cytosol)
   Genes: WP_027017023.1

22. Adenylosuccinate synthase, EC 6.3.4.4
   L-Aspartate + GTP + IMP → N6-(1,2-Dicarboxyethyl)-AMP + GDP + 2 H+ + Phosphate  (cytosol)
   Genes: WP_027015026.1

23. GMP reductase, EC 1.7.1.7
   GMP + 2 H+ + Nicotinamide adenine dinucleotide phosphate - reduced → IMP + Nicotinamide adenine dinucleotide phosphate + Ammonium  (cytosol)
   Genes: WP_027015453.1

24. IMP dehydrogenase, EC 1.1.1.205
   H2O + IMP + Nicotinamide adenine dinucleotide → H+ + Nicotinamide adenine dinucleotide - reduced + Xanthosine 5'-phosphate  (cytosol)
   Genes: WP_027014906.1 or WP_027016572.1 or WP_027016605.1

25. GMP synthase, EC 6.3.5.2
   ATP + Ammonium + Xanthosine 5'-phosphate → AMP + GMP + 2 H+ + Diphosphate  (cytosol)
   Genes: WP_027016993.1

26. GMP synthase, EC 6.3.5.2
   ATP + L-Glutamine + H2O + Xanthosine 5'-phosphate → AMP + L-Glutamate + GMP + 2 H+ + Diphosphate  (cytosol)
   Genes: WP_027016569.1 or WP_027016993.1

Subsystem: Purine and Pyrimidine Biosynthesis